# DNA damage response > mismatch repair (MMR) > MLH1-PMS1 heterodimer > component MLH1

Organism: Vanilla planifolia
Source: MapMan bin assignment (PLAZA 5.0)

Genes assigned to this bin (1):
- HPP92_004622

Identifier: 14.7.2.1
Parent bin: DNA damage response > mismatch repair (MMR) > MLH1-PMS1 heterodimer
